One subsystem of EMBL GEMs Roseobacter denitrificans OCh 114, a genome-scale metabolic model of Roseobacter denitrificans OCh 114: 3 reactions and 4 genes.
The model file names no subsystems; reactions are grouped by the subsystem or pathway that their identifiers have in BiGG, VMH, KEGG or MetaCyc, so a group may be only a fragment of its pathway.

1. Butyrate kinase, EC 2.7.2.7
   ATP + Butyrate (n-C4:0) => ADP + Butanoyl phosphate  (cytosol)
   Genes: WP_011567136.1

2. Phosphate butyryltransferase, EC 2.3.1.19
   Butanoyl-CoA + Phosphate <=> CoA + Butanoyl phosphate  (cytosol)
   Genes: WP_011567120.1 or WP_081432938.1

3. HCO3 equilibration reaction, EC 4.2.1.1
   CO2 + H2O <=> H+ + Bicarbonate  (cytosol)
   Genes: WP_011566658.1 (can also be spontaneous)

Subsystem: Butanoate metabolism